Fatty acid biosynthesis in Sutterella sp. CAG:521 (metagenomic species pangenome msp_0675)
Subsystem of Gut microbiome atlas model msp_0675, a genome-scale metabolic model of Sutterella sp. CAG:521 (metagenomic species pangenome msp_0675). It holds 47 reactions.
The model file names no subsystems; reactions are grouped by the subsystem or pathway that their identifiers have in BiGG, VMH, KEGG or MetaCyc, so a group may be only a fragment of its pathway.

1. Acetyl-CoA:carbon-dioxide ligase (ADP-forming) (rxn00533), EC 6.4.1.2
   ATP + Acetyl-CoA + H2CO3 <=> ADP + Phosphate + H+ + Malonyl-CoA  (cytosol)

2. malonyl-ACP:[acyl-carrier-protein] transferase (rxn05465), EC 2.3.1.0, 2.3.1.39, 2.3.1.85, 2.3.1.86
   Malonyl-CoA + ACP <=> CoA + Malonyl-acyl-carrierprotein-  (cytosol)

3. Octanoyl-[acyl-carrier protein]:malonyl-[acyl-carrier-protein] (rxn05343), EC 2.3.1.41, 2.3.1.85, 2.3.1.86, 2.3.1.179, 2.3.1.180
   H+ + Octanoyl-ACP + Malonyl-acyl-carrierprotein- => CO2 + 3-oxodecanoyl-acp + ACP  (cytosol)

4. (3R)-3-Hydroxydecanoyl-[acyl-carrier-protein]:NADP+ oxidoreductase (rxn05338), EC 1.1.1.100, 2.3.1.85, 2.3.1.86
   NADPH + H+ + 3-oxodecanoyl-acp => NADP + (R)-3-Hydroxydecanoyl-[acyl-carrier protein]  (cytosol)

5. (3R)-3-Hydroxybutanoyl-[acyl-carrier-protein] hydro-lyase (rxn05333), EC 2.3.1.85, 2.3.1.86, 4.2.1.58, 4.2.1.60, 4.2.1.61
   (R)-3-Hydroxydecanoyl-[acyl-carrier protein] <=> H2O + (2E)-Decenoyl-[acp]  (cytosol)

6. Decanoyl-[acyl-carrier protein]:malonyl-CoA (rxn05327), EC 1.3.1.9, 2.3.1.86
   NADH + H+ + (2E)-Decenoyl-[acp] => NAD + Decanoyl-ACP  (cytosol)

7. Decanoyl-[acyl-carrier protein]:malonyl-[acyl-carrier-protein] (rxn05348), EC 2.3.1.41, 2.3.1.85, 2.3.1.86, 2.3.1.179, 2.3.1.180
   H+ + Decanoyl-ACP + Malonyl-acyl-carrierprotein- => CO2 + 3-oxododecanoyl-acp + ACP  (cytosol)

8. (3R)-3-Hydroxydodecanoyl-[acyl-carrier-protein]:NADP+ oxidoreductase (rxn05340), EC 1.1.1.100, 2.3.1.85, 2.3.1.86
   NADPH + H+ + 3-oxododecanoyl-acp => NADP + D-3-Hydroxydodecanoyl-[acp]  (cytosol)

9. (3R)-3-Hydroxybutanoyl-[acyl-carrier-protein] hydro-lyase (rxn05331), EC 2.3.1.85, 2.3.1.86, 4.2.1.58, 4.2.1.60, 4.2.1.61
   D-3-Hydroxydodecanoyl-[acp] <=> H2O + (2E)-Dodecenoyl-[acp]  (cytosol)

10. Dodecanoyl-[acyl-carrier protein]:malonyl-CoA (rxn05324), EC 1.3.1.9, 2.3.1.86
   NADH + H+ + (2E)-Dodecenoyl-[acp] => NAD + Dodecanoyl-ACP  (cytosol)

11. dodecanoyl-[acyl-carrier-protein]:malonyl-[acyl-carrier-protein] (rxn05345), EC 2.3.1.41, 2.3.1.85, 2.3.1.86, 2.3.1.179, 2.3.1.180
   H+ + Dodecanoyl-ACP + Malonyl-acyl-carrierprotein- => CO2 + 3-oxotetradecanoyl-acp + ACP  (cytosol)

12. (3R)-3-Hydroxytetradecanoyl-[acyl-carrier-protein]:NADP+ (rxn05342), EC 1.1.1.100, 2.3.1.85, 2.3.1.86
   NADPH + H+ + 3-oxotetradecanoyl-acp => NADP + HMA  (cytosol)

13. (3R)-3-Hydroxypalmitoyl-[acyl-carrier-protein] hydro-lyase (rxn05335), EC 2.3.1.85, 2.3.1.86, 4.2.1.61
   HMA <=> H2O + (2E)-Tetradecenoyl-[acp]  (cytosol)

14. Tetradecanoyl-[acyl-carrier protein]:malonyl-CoA (rxn05323), EC 1.3.1.9, 2.3.1.86
   NADH + H+ + (2E)-Tetradecenoyl-[acp] => NAD + Myristoyl-ACP  (cytosol)

15. Tetradecanoyl-[acyl-carrier protein]:malonyl-[acyl-carrier-protein] (rxn05344), EC 2.3.1.41, 2.3.1.85, 2.3.1.86, 2.3.1.179, 2.3.1.180
   H+ + Myristoyl-ACP + Malonyl-acyl-carrierprotein- => CO2 + 3-oxohexadecanoyl-acp + ACP  (cytosol)

16. (3R)-3-Hydroxypalmitoyl-[acyl-carrier-protein]:NADP+ oxidoreductase (rxn05336), EC 1.1.1.100, 2.3.1.85, 2.3.1.86
   NADPH + H+ + 3-oxohexadecanoyl-acp => NADP + R-3-hydroxypalmitoyl-acyl-carrierprotein-  (cytosol)

17. (3R)-3-Hydroxypalmitoyl-[acyl-carrier-protein] hydro-lyase (rxn05332), EC 2.3.1.85, 2.3.1.86, 4.2.1.61
   R-3-hydroxypalmitoyl-acyl-carrierprotein- <=> H2O + (2E)-Hexadecenoyl-[acp]  (cytosol)

18. Hexadecanoyl-[acyl-carrier protein]:malonyl-CoA (rxn05328), EC 1.3.1.9, 2.3.1.86
   NADH + H+ + (2E)-Hexadecenoyl-[acp] => NAD + hexadecanoyl-acp  (cytosol)

19. Oleoyl-[acyl-carrier-protein] hydrolase (rxn06033), EC 2.3.1.85, 3.1.2.14
   H2O + hexadecanoyl-acp => H+ + Palmitate + ACP  (cytosol)

20. Palmitate:CoA ligase (AMP-forming) (rxn00947), EC 6.2.1.3
   ATP + CoA + H+ + Palmitate => PPi + AMP + Palmitoyl-CoA  (cytosol)

21. Hexadecanoyl-[acyl-carrier protein:malonyl-CoA (rxn05354), EC 1.3.1.10, 2.3.1.85
   NADPH + H+ + (2E)-Hexadecenoyl-[acp] => NADP + hexadecanoyl-acp  (cytosol)

22. fatty-acyl-ACP hydrolase (rxn08434), EC 3.1.2.14
   H2O + Myristoyl-ACP => H+ + Myristic acid + ACP  (cytosol)

23. Tetradecanoyl-[acyl-carrier protein]:malonyl-CoA (rxn05351), EC 1.3.1.10, 2.3.1.85
   NADPH + H+ + (2E)-Tetradecenoyl-[acp] => NADP + Myristoyl-ACP  (cytosol)

24. Dodecanoyl-[acyl-carrier-protein] hydrolase (rxn06556), EC 3.1.2.21, 3.1.2.14
   H2O + Dodecanoyl-ACP => H+ + ddca + ACP  (cytosol)

25. Dodecanoyl-[acyl-carrier protein]: malonyl-CoA (rxn05355), EC 1.3.1.10, 2.3.1.85
   NADPH + H+ + (2E)-Dodecenoyl-[acp] => NADP + Dodecanoyl-ACP  (cytosol)

26. fatty-acyl-ACP hydrolase (rxn08433), EC 3.1.2.14, 3.1.2.-
   H2O + Decanoyl-ACP => H+ + Decanoate + ACP  (cytosol)

27. Decanoyl-[acyl-carrier protein]:malonyl-CoA (rxn05356), EC 1.3.1.10, 2.3.1.85
   NADPH + H+ + (2E)-Decenoyl-[acp] => NADP + Decanoyl-ACP  (cytosol)

28. butyryl-[acyl-carrier protein]:malonyl-[acyl-carrier-protein] (rxn05346), EC 2.3.1.41, 2.3.1.85, 2.3.1.86, 2.3.1.179, 2.3.1.180
   H+ + Butyryl-ACP + Malonyl-acyl-carrierprotein- => CO2 + 3-Oxohexanoyl-[acp] + ACP  (cytosol)

29. (3R)-3-Hydroxyhexanoyl-[acyl-carrier-protein]:NADP+ oxidoreductase (rxn05337), EC 1.1.1.100, 2.3.1.85, 2.3.1.86
   NADPH + H+ + 3-Oxohexanoyl-[acp] => NADP + D-3-Hydroxyhexanoyl-[acp]  (cytosol)

30. (3R)-3-Hydroxybutanoyl-[acyl-carrier-protein] hydro-lyase (rxn05330), EC 2.3.1.85, 2.3.1.86, 4.2.1.58
   D-3-Hydroxyhexanoyl-[acp] <=> H2O + (2E)-Hexenoyl-[acp]  (cytosol)

31. Hexanoyl-[acyl-carrier protein]:malonyl-CoA (rxn05326), EC 1.3.1.9, 2.3.1.86
   NADH + H+ + (2E)-Hexenoyl-[acp] => NAD + Hexanoyl-ACP  (cytosol)

32. hexanoyl-[acyl-carrier protein]:malonyl-[acyl-carrier-protein] (rxn05350), EC 2.3.1.41, 2.3.1.85, 2.3.1.86, 2.3.1.179, 2.3.1.180
   H+ + Hexanoyl-ACP + Malonyl-acyl-carrierprotein- => CO2 + 3-oxooctanoyl-acp + ACP  (cytosol)

33. (3R)-3-Hydroxyoctanoyl-[acyl-carrier-protein]:NADP+ oxidoreductase (rxn05341), EC 1.1.1.100, 2.3.1.85, 2.3.1.86
   NADPH + H+ + 3-oxooctanoyl-acp => NADP + (R)-3-Hydroxyoctanoyl-[acyl-carrier protein]  (cytosol)

34. (3R)-3-Hydroxybutanoyl-[acyl-carrier-protein] hydro-lyase (rxn05334), EC 2.3.1.85, 2.3.1.86, 4.2.1.58, 4.2.1.59, 4.2.1.61
   (R)-3-Hydroxyoctanoyl-[acyl-carrier protein] <=> H2O + (2E)-Octenoyl-[acp]  (cytosol)

35. Octanoyl-[acyl-carrier protein]:malonyl-CoA (rxn05325), EC 1.3.1.9, 2.3.1.86
   NADH + H+ + (2E)-Octenoyl-[acp] => NAD + Octanoyl-ACP  (cytosol)

36. fatty-acyl-ACP hydrolase (rxn08438), EC 3.1.2.14, 3.1.2.-
   H2O + Octanoyl-ACP => H+ + octanoate + ACP  (cytosol)

37. Octanoyl-[acyl-carrier protein]:malonyl-CoA (rxn05352), EC 1.3.1.10, 2.3.1.85
   NADPH + H+ + (2E)-Octenoyl-[acp] => NADP + Octanoyl-ACP  (cytosol)

38. Hexanoyl-[acyl-carrier protein]:oxoacyl- and enoyl-reducing and (rxn05357), EC 1.3.1.10, 2.3.1.85
   NADPH + H+ + (2E)-Hexenoyl-[acp] => NADP + Hexanoyl-ACP  (cytosol)

39. Acyl-[acyl-carrier-protein]:malonyl-[acyl-carrier-protein] (rxn05347), EC 2.3.1.41, 2.3.1.85, 2.3.1.86, 2.3.1.179, 2.3.1.180
   H+ + Malonyl-acyl-carrierprotein- + Acetyl-ACP => CO2 + Acetoacetyl-ACP + ACP  (cytosol)

40. (3R)-3-Hydroxybutanoyl-[acyl-carrier protein]:NADP+ oxidoreductase (rxn05339), EC 1.1.1.100, 2.3.1.85, 2.3.1.86
   NADP + (R)-3-Hydroxybutanoyl-[acyl-carrier protein] <=> NADPH + H+ + Acetoacetyl-ACP  (cytosol)

41. (3R)-3-Hydroxybutanoyl-[acyl-carrier-protein] hydro-lyase (rxn05329), EC 4.2.1.58
   (R)-3-Hydroxybutanoyl-[acyl-carrier protein] <=> H2O + But-2-enoyl-[acyl-carrier protein]  (cytosol)

42. Butyryl-[acyl-carrier protein]:malonyl-CoA (rxn05322), EC 1.3.1.9, 2.3.1.86
   NADH + H+ + But-2-enoyl-[acyl-carrier protein] => NAD + Butyryl-ACP  (cytosol)

43. Butyryl-[acyl-carrier protein]:malonyl-CoA (rxn05353), EC 1.3.1.10
   NADPH + H+ + But-2-enoyl-[acyl-carrier protein] => NADP + Butyryl-ACP  (cytosol)

44. 3oxoacyl-acp reductase (c18:0) (rxn07577), EC 1.1.1.100
   NADPH + H+ + 3-Oxostearoyl-[acp] => NADP + 3-Hydroxystearoyl-[acp]  (cytosol)

45. 3hydroxyacyl-acp dehydratase (c18:0) (rxn07578), EC 4.2.1.-
   H2O + (2E)-Octadecenoyl-[acp] => 3-Hydroxystearoyl-[acp]  (cytosol)

46. rxn07579, EC 1.3.1.-
   NADH + H+ + (2E)-Octadecenoyl-[acp] => NAD + Stearoyl-[acyl-carrier protein]  (cytosol)

47. fatty-acyl-ACP hydrolase (rxn09456), EC 3.1.2.14
   H2O + Octadecanoyl-ACP => H+ + ocdca + ACP  (cytosol)